Serotonin and melatonin biosynthesis

Organism: Saccharomyces cerevisiae
Source: Reactome R-SCE-209931; GO: indolalkylamine biosynthetic process (GO:0046219)

Inferred computationally, by protein orthology, from the curated human pathway; names of forms and residue numbers follow that pathway's proteins.

References, PMID: 18155917, 16942634

Parent pathway: Metabolism of amine-derived hormones

Steps:

Step 1. N-acetylation of serotonin
Inputs: Ac-CoA + 5HT
Outputs: CoA-SH + Ac5HT
Compartment: cytosol
Enzyme or catalyst: PAA1, aralkylamine N-acetyltransferase activity (EC 2.3.1.87)
Where:
  Ac-CoA = acetyl-CoA(4-)
  5HT = serotonin(1+)
  CoA-SH = coenzyme A(4-)
  Ac5HT = N-acetylserotonin
References, PMID: 8661026

Members (1): PAA1